Organism: Mus musculus (translated from human by orthology)
Evidence: text mining, prediction, high-throughput screens or automatic expansion of pathway diagrams; not curated as such by hand

Text-mined or predicted regulation:
- Pkn1 (Serine/threonine-protein kinase N1) acts on [this gene product] [NetworKIN; PMID 17570479]
- Rps6kb1 (Ribosomal protein S6 kinase beta-1) acts on [this gene product] [NetworKIN; PMID 17570479]
- Transcription factors without a cited paper, each regulates transcription of [this gene product]: Cebpa, Ctcf, Egr1, Ets1, Fos [PAZAR, DoRothEA confidence D]; Znf263 [ARACNe-GTEx, PAZAR, DoRothEA confidence D]

Target: Zbtb49
Identifier: Q8BXX2
Protein name: Zinc finger and BTB domain-containing protein 49